IMP biosynthesis via salvage pathway in Agaricus bisporus var. burnettii JB137-S8

Class: Purine metabolism. Proteins placed by automatic annotation (unreviewed entries).

Other members. Genes: AGABI1DRAFT_120906 (K5X8J1)
